CTP biosynthesis via salvage pathway in Macrococcus bovicus

Class: Pyrimidine metabolism. Proteins placed by automatic annotation (unreviewed entries).

Sub-pathway: CTP from cytidine
Step 1 of 3: uridine/cytidine kinase (EC 2.7.1.48). Genes: udk (ERX55_01595, A0A4R6C3M9)
  cytidine + ATP = CMP + ADP + H(+) [RHEA:24674]
  uridine + ATP = UMP + ADP + H(+) [RHEA:16825]
